Thiamine diphosphate biosynthesis in Seinonella peptonophila

Class: Cofactor biosynthesis. Proteins placed by automatic annotation (unreviewed entries).

Member: tRNA uracil 4-sulfurtransferase (EC 2.8.1.4). Genes: thiI (SAMN05444392_102173, A0A1M4V509)
  [ThiI sulfur-carrier protein]-S-sulfanyl-L-cysteine + a uridine in tRNA + 2 reduced [2Fe-2S]-[ferredoxin] + ATP + H(+) = [ThiI sulfur-carrier protein]-L-cysteine + a 4-thiouridine in tRNA + 2 oxidized [2Fe-2S]-[ferredoxin] + AMP + diphosphate [RHEA:24176]
  [ThiS sulfur-carrier protein]-C-terminal Gly-Gly-AMP + S-sulfanyl-L-cysteinyl-[cysteine desulfurase] + AH2 = [ThiS sulfur-carrier protein]-C-terminal-Gly-aminoethanethioate + L-cysteinyl-[cysteine desulfurase] + A + AMP + 2 H(+) [RHEA:43340]
